Coenzyme A biosynthesis in Agromyces atrinae

Class: Cofactor biosynthesis. Proteins placed by automatic annotation (unreviewed entries).

Sub-pathway: CoA from (R)-pantothenate
Step 1 of 5: pantothenate kinase (EC 2.7.1.33). Genes: coaA (ESP50_06155, A0A4Q2M5R5)
  (R)-pantothenate + ATP = (R)-4'-phosphopantothenate + ADP + H(+) [RHEA:16373]
Step 3 of 5: phosphopantothenoylcysteine decarboxylase (EC 4.1.1.36); phosphopantothenate--cysteine ligase (CTP) (EC 6.3.2.5). Genes: coaBC (ESP50_09405, A0A4Q2M9M5)
  N-[(R)-4-phosphopantothenoyl]-L-cysteine + H(+) = (R)-4'-phosphopantetheine + CO2 [RHEA:16793]
  (R)-4'-phosphopantothenate + L-cysteine + CTP = N-[(R)-4-phosphopantothenoyl]-L-cysteine + CMP + diphosphate + H(+) [RHEA:19397]
Step 4 of 5: pantetheine-phosphate adenylyltransferase (EC 2.7.7.3). Genes: coaD (ESP50_15030, A0A4Q2M6S2)
  (R)-4'-phosphopantetheine + ATP + H(+) = 3'-dephospho-CoA + diphosphate [RHEA:19801]
Step 5 of 5: dephospho-CoA kinase (EC 2.7.1.24). Genes: coaE (ESP50_09255, A0A4V1R2B5)
  3'-dephospho-CoA + ATP = ADP + CoA + H(+) [RHEA:18245]
